Organism: Ligilactobacillus equi DPC 6820. Proteins placed by automatic annotation (unreviewed entries).

Member: galactokinase (EC 2.7.1.6). Genes: galK (LEQ_1178c, V7I0Q8)
  alpha-D-galactose + ATP = alpha-D-galactose 1-phosphate + ADP + H(+) [RHEA:13553]
Member: UDP-glucose--hexose-1-phosphate uridylyltransferase (EC 2.7.7.12). Genes: galT (LEQ_1177c, V7HY12)
  alpha-D-galactose 1-phosphate + UDP-alpha-D-glucose = alpha-D-glucose 1-phosphate + UDP-alpha-D-galactose [RHEA:13989]
Member: UDP-glucose 4-epimerase (EC 5.1.3.2). Genes: LEQ_0560 (V7HXZ9)
  UDP-alpha-D-glucose = UDP-alpha-D-galactose [RHEA:22168]

Pathway: galactose metabolism (carbohydrate metabolism) in Ligilactobacillus equi DPC 6820.
